EXT2: predicted functional interactions
Reactome functional interaction network. Organism: Homo sapiens.

EXT2 has a predicted functional interaction (classifier score) with EXTL3 (0.91), GALNT5 (0.93).